Organism: Halomonas fontilapidosi. Proteins placed by automatic annotation (unreviewed entries).

Sub-pathway: L-valine from pyruvate
Step 1 of 4: acetolactate synthase (EC 2.2.1.6). Genes: FHR95_003057 (A0A7W5DMI3), FHR95_003058 (A0A7W5H0M1)
  2 pyruvate + H(+) = (2S)-2-acetolactate + CO2 [RHEA:25249]
Step 2 of 4: ketol-acid reductoisomerase (NADP(+)) (EC 1.1.1.86); ketol-acid reductoisomerase [NAD(P)(+)] (EC 1.1.1.383). Genes: ilvC (FHR95_003060, A0A7W5H0E6)
  (2R)-2,3-dihydroxy-3-methylbutanoate + NADP(+) = (2S)-2-acetolactate + NADPH + H(+) [RHEA:22068]
  (2R,3R)-2,3-dihydroxy-3-methylpentanoate + NADP(+) = (S)-2-ethyl-2-hydroxy-3-oxobutanoate + NADPH + H(+) [RHEA:13493]
Step 3 of 4: dihydroxy-acid dehydratase (EC 4.2.1.9). Genes: ilvD (FHR95_002225, A0A7W5DL32)
  (2R)-2,3-dihydroxy-3-methylbutanoate = 3-methyl-2-oxobutanoate + H2O [RHEA:24809]
  (2R,3R)-2,3-dihydroxy-3-methylpentanoate = (S)-3-methyl-2-oxopentanoate + H2O [RHEA:27694]
Step 3 of 4: dihydroxy-acid dehydratase (EC 4.2.1.9). Genes: ilvD (FHR95_002632, A0A7W5DLD0)
  (2R,3R)-2,3-dihydroxy-3-methylpentanoate = (S)-3-methyl-2-oxopentanoate + H2O [RHEA:27694]
  (2R)-2,3-dihydroxy-3-methylbutanoate = 3-methyl-2-oxobutanoate + H2O [RHEA:24809]
Step 4 of 4: branched-chain-amino-acid transaminase (EC 2.6.1.42). Genes: FHR95_002440 (A0A7W5GZQ3)
  L-isoleucine + 2-oxoglutarate = (S)-3-methyl-2-oxopentanoate + L-glutamate [RHEA:24801]
  L-valine + 2-oxoglutarate = 3-methyl-2-oxobutanoate + L-glutamate [RHEA:24813]
  L-leucine + 2-oxoglutarate = 4-methyl-2-oxopentanoate + L-glutamate [RHEA:18321]
Step 4 of 4: branched-chain-amino-acid transaminase (EC 2.6.1.42). Genes: ilvE (FHR95_000811, A0A7W5DIM6)
  L-valine + 2-oxoglutarate = 3-methyl-2-oxobutanoate + L-glutamate [RHEA:24813]
  L-leucine + 2-oxoglutarate = 4-methyl-2-oxopentanoate + L-glutamate [RHEA:18321]
  L-isoleucine + 2-oxoglutarate = (S)-3-methyl-2-oxopentanoate + L-glutamate [RHEA:24801]

Pathway: L-valine biosynthesis (amino-acid biosynthesis) in Halomonas fontilapidosi.
